A KEGG organism pathway
Organism: Frederiksenia canicola (Prokaryotes > Bacteria > other Gammaproteobacteria > Frederiksenia)
The steps and any description are KEGG's general ones. This genome's genes are matched to them by orthology.

Reactions:
* Crotonoyl-CoA => (S)-3-Hydroxybutanoyl-CoA. (S)-3-Hydroxybutanoyl-CoA <=> Crotonoyl-CoA + H2O (R03026, EC 4.2.1.17). Catalysed by 3-hydroxyacyl-CoA dehydrogenase / enoyl-CoA hydratase / 3-hydroxybutyryl-CoA epimerase: A4G17_05655.
* (S)-3-Hydroxybutanoyl-CoA <=> Acetoacetyl-CoA. (S)-3-Hydroxybutanoyl-CoA + NAD+ <=> Acetoacetyl-CoA + NADH + H+ (R01975, EC 1.1.1.35). Catalysed by 3-hydroxyacyl-CoA dehydrogenase / enoyl-CoA hydratase / 3-hydroxybutyryl-CoA epimerase: A4G17_05655.
* Acetoacetyl-CoA => Acetyl-CoA. 2 Acetyl-CoA <=> CoA + Acetoacetyl-CoA (R00238, EC 2.3.1.9). Catalysed by acetyl-CoA C-acetyltransferase: A4G17_03055.
* L-Lysine <=> D-Lysine (R00460, EC 5.1.1.10). Catalysed by amino-acid racemase: A4G17_04595.
* [Dihydrolipoyllysine-residue succinyltransferase] S-glutaryldihydrolipoyllysine => Glutaryl-CoA. Glutaryl-CoA + Enzyme N6-(dihydrolipoyl)lysine <=> CoA + [Dihydrolipoyllysine-residue succinyltransferase] S-glutaryldihydrolipoyllysine (R02571, EC 2.3.1.61). Catalysed by 2-oxoglutarate dehydrogenase E2 component (dihydrolipoamide succinyltransferase): A4G17_08860.
* Enzyme N6-(dihydrolipoyl)lysine => Enzyme N6-(lipoyl)lysine. Enzyme N6-(dihydrolipoyl)lysine + NAD+ <=> Enzyme N6-(lipoyl)lysine + NADH + H+ (R07618, EC 1.8.1.4). Catalysed by dihydrolipoyl dehydrogenase: A4G17_08125.
* Acetoacetate + Butanoyl-CoA => Acetoacetyl-CoA. Butanoyl-CoA + Acetoacetate <=> Butanoic acid + Acetoacetyl-CoA (R01365, EC 2.8.3.9). Catalysed by acetate CoA/acetoacetate CoA-transferase alpha subunit: A4G17_03040; acetate CoA/acetoacetate CoA-transferase beta subunit: A4G17_03045.

This pathway is Lysine degradation - Frederiksenia canicola.
KEGG pathway fcl00310
Class: Metabolism > Amino acid metabolism
